MapMan bin: Phytohormone action > signalling peptides > NCRP (non-cysteine-rich-peptide) category
Species: Physcomitrium patens
Database: MapMan bin assignment (MapMan store resource 542)
Identifier: 11.10.1
Parent bin: Phytohormone action > signalling peptides
Child terms with annotated genes: Phytohormone action > signalling peptides > NCRP (non-cysteine-rich-peptide) category > CLE-peptide activity (9); Phytohormone action > signalling peptides > NCRP (non-cysteine-rich-peptide) category > PNP-peptide activity (3); Phytohormone action > signalling peptides > NCRP (non-cysteine-rich-peptide) category > PSY-peptide activity (1); Phytohormone action > signalling peptides > NCRP (non-cysteine-rich-peptide) category > IDL-peptide activity (2); Phytohormone action > signalling peptides > NCRP (non-cysteine-rich-peptide) category > DVL/ROT-peptide activity (1); Phytohormone action > signalling peptides > NCRP (non-cysteine-rich-peptide) category > TDL-peptide activity (15)

Phytohormone action > signalling peptides > NCRP (non-cysteine-rich-peptide) category > CLE-peptide activity (9):
pp3c11_15310v3.1, pp3c19_6950v3.1, pp3c1_13720v3.1, pp3c21_5600v3.1, pp3c22_4590v3.1, pp3c26_11430v3.1, pp3c3_10020v3.1, pp3c4_31330v3.1, pp3c7_11040v3.1

Phytohormone action > signalling peptides > NCRP (non-cysteine-rich-peptide) category > PNP-peptide activity (3):
- pp3c13_20039v3.1
- pp3c2_9570v3.1
- pp3c7_25120v3.1

Phytohormone action > signalling peptides > NCRP (non-cysteine-rich-peptide) category > PSY-peptide activity (1):
pp3c8_3200v3.1

Phytohormone action > signalling peptides > NCRP (non-cysteine-rich-peptide) category > IDL-peptide activity (2):
- pp3c19_3420v3.1
- pp3c22_2480v3.1

Phytohormone action > signalling peptides > NCRP (non-cysteine-rich-peptide) category > DVL/ROT-peptide activity (1):
- pp3c22_21500v3.1

Phytohormone action > signalling peptides > NCRP (non-cysteine-rich-peptide) category > TDL-peptide activity (15):
- pp3c1_41620v3.1
- pp3c14_16840v3.1
- pp3c19_9830v3.1
- pp3c17_21540v3.1
- pp3c9_1600v3.1
- pp3c22_22416v3.1
- pp3c19_18410v3.1
- pp3c18_19530v3.1
- pp3c15_2600v3.1
- pp3c17_9810v3.1
- pp3c5_9010v3.1
- pp3c21_2250v3.1
- pp3c22_22420v3.1
- pp3c22_12040v3.1
- pp3c1_16110v3.1
